A KEGG organism pathway
Organism: Microcystis protocystis (Prokaryotes > Bacteria > Cyanobacteriota > Microcystis)
Genes are placed on KEGG's reference pathway by orthology. The organism may not use every step.
Only part of this genome's gene assignments is listed here.

[Reactions]
* Urea => CO2. Urea + H2O <=> CO2 + 2 Ammonia (R00131, EC 3.5.1.5). Catalysed by urease subunit alpha: ureC (ACQY1X_16435); urease subunit gamma: ureA (ACQY1X_22145).
* Urea => HCO3-. Urea + 2 H2O <=> HCO3- + 2 Ammonia (R13420, EC 3.5.1.5). Catalysed by urease subunit alpha: ureC; urease subunit gamma: ureA.

This pathway is Atrazine degradation - Microcystis protocystis.
KEGG pathway mprc00791
Class: Metabolism > Xenobiotics biodegradation and metabolism
